# Photosynthesis > photophosphorylation > photosystem II > assembly > HCF244-OHP assembly factor complex > component OHP2

Organism: Setaria italica
Source: MapMan bin assignment (PLAZA 5.0)

Genes assigned to this bin (1):
- Seita.5G209700

Identifier: 1.1.1.3.7.3
Parent bin: Photosynthesis > photophosphorylation > photosystem II > assembly > HCF244-OHP assembly factor complex
